L-valine biosynthesis in Deinococcus radiophilus

Class: Amino-acid biosynthesis. Proteins placed by automatic annotation (unreviewed entries).

Sub-pathway: L-valine from pyruvate
Step 4 of 4: branched-chain-amino-acid transaminase (EC 2.6.1.42). Genes: EJ104_08200 (A0A431VTP1)
  L-isoleucine + 2-oxoglutarate = (S)-3-methyl-2-oxopentanoate + L-glutamate [RHEA:24801]
  L-leucine + 2-oxoglutarate = 4-methyl-2-oxopentanoate + L-glutamate [RHEA:18321]
  L-valine + 2-oxoglutarate = 3-methyl-2-oxobutanoate + L-glutamate [RHEA:24813]
